CTP biosynthesis via de novo pathway in Nadsonia fulvescens var. elongata DSM 6958

Class: Pyrimidine metabolism. Proteins placed by automatic annotation (unreviewed entries).

Sub-pathway: CTP from UDP
Step 2 of 2: CTP synthase (glutamine hydrolyzing) (EC 6.3.4.2). Genes: NADFUDRAFT_84069 (A0A1E3PF44)
  UTP + L-glutamine + ATP + H2O = CTP + L-glutamate + ADP + phosphate + 2 H(+) [RHEA:26426]
